Fanconi anemia pathway - Leishmania panamensis
KEGG pathway lpan03460
Organism: Leishmania panamensis (Eukaryotes > Protists > Euglenozoa > Kinetoplasts)
Genes are placed on KEGG's reference pathway by orthology. The organism may not use every step.
Only part of this genome's gene assignments is listed here.
Class: Genetic Information Processing > Replication and repair

Genes
- LPMP_210660: DNA polymerase eta, putative [K03509; EC 2.7.7.7]
- RAD51 (LPMP_280560): DNA repair protein RAD51 [K04482]
- RPA1 (LPMP_281930): replication factor A, 51kDa subunit, putative [K07466]
- LPMP_241380: mismatch repair protein, putative [K08734]
- LPMP_150310: replication Factor A 28 kDa subunit, putative [K10739]
- LPMP_341510: mismatch repair protein PMS1, putative [K10858]
